Penicillin and cephalosporin biosynthesis in Microbacterium tenebrionis
Subsystem of 2736605.3 (emmamglass/ProbioticsAndWomensHealth), a genome-scale metabolic model of Microbacterium tenebrionis. It holds 3 reactions and 3 genes.
The model file names no subsystems; reactions are grouped by the subsystem or pathway that their identifiers have in BiGG, VMH, KEGG or MetaCyc, so a group may be only a fragment of its pathway.
Gene identifiers with a prefix, such as moy:CVS54_00084, appear to be sequence matches in KEGG and can belong to other species.

1. Penicillin amidohydrolase, EC 3.5.1.11
   Penam + H2O <-> Carboxylic acid + 6-Aminopenicillanate  (cytosol)
   Genes: moy:CVS54_00084

2. Cephalosporin-C acetylhdrolase, EC 3.1.1.41
   Cephalosporin C + H2O <-> Deacetylcephalosporin C + Acetate + H+  (cytosol)
   Genes: agf:ET445_03395

3. rxn03327, EC 1.21.3.1
   ACV + O2 -> Isopenicillin N + 2 H2O  (cytosol)
   Genes: sclf:BB341_07795